Organism: Micromonas commoda
Source: MapMan bin assignment (PLAZA 5.0)

Genes assigned to this bin (1):
- MCO11G413

MapMan bin: Protein biosynthesis > ribosome biogenesis > large ribosomal subunit (LSU) > LSU proteome > component RPL7a
Identifier: 17.1.2.1.6
Parent bin: Protein biosynthesis > ribosome biogenesis > large ribosomal subunit (LSU) > LSU proteome
